One subsystem of EMBL GEMs Bacillus cihuensis FJAT 14515, a genome-scale metabolic model of Bacillus cihuensis FJAT 14515: 4 reactions and 5 genes.
The model file names no subsystems; reactions are grouped by the subsystem or pathway that their identifiers have in BiGG, VMH, KEGG or MetaCyc, so a group may be only a fragment of its pathway.

reaction | equation | compartment | EC | gene rule | PMID
R R  butanediol dehydrogenase | NAD+ + R R 2 3 Butanediol ⇌ H+ + NADH + R Acetoin | cytosol | 1.1.1.4 | WP_028389943.1 or WP_028391770.1 | -
Butyrate kinase | ATP + Butyrate (n-C4:0) → ADP + Butanoyl phosphate | cytosol | 2.7.2.7 | WP_028391718.1 | -
Phosphate butyryltransferase | Butanoyl-CoA + Phosphate ⇌ CoA + Butanoyl phosphate | cytosol | 2.3.1.19 | WP_028393393.1 | -
HCO3 equilibration reaction | CO2 + H2O ⇌ H+ + Bicarbonate | cytosol | 4.2.1.1 | WP_028391433.1 (can also be spontaneous) | -

Subsystem: Butanoate metabolism